Amino acid metabolism > amino acid degradation > proline > delta-1-pyrroline-5-carboxylate dehydrogenase
Arabidopsis thaliana, MapMan bin assignment (MapMan store resource 532)

Identifier: 4.6.3.2
Parent bin: Amino acid metabolism > amino acid degradation > proline

Genes assigned to this bin (1):
- ALDH12A1 (aldehyde dehydrogenase 12A1)
